# Protein homeostasis > ubiquitin-proteasome system > ubiquitin-fold protein deconjugation > ubiquitin deconjugation > UCH deubiquitinase activities > deubiquitinase (UCH3)

Organism: Marchantia polymorpha
Source: MapMan bin assignment (MapMan store resource 538)

Genes assigned to this bin (1):
- mapoly0021s0071

Identifier: 19.2.3.1.3.2
Parent bin: Protein homeostasis > ubiquitin-proteasome system > ubiquitin-fold protein deconjugation > ubiquitin deconjugation > UCH deubiquitinase activities
